Valine, leucine and isoleucine biosynthesis in Bowdeniella massiliensis
Subsystem of 2932264.3 (emmamglass/ProbioticsAndWomensHealth), a genome-scale metabolic model of Bowdeniella massiliensis. It holds 16 reactions and 8 genes.
The model file names no subsystems; reactions are grouped by the subsystem or pathway that their identifiers have in BiGG, VMH, KEGG or MetaCyc, so a group may be only a fragment of its pathway.
The model names genes by KEGG entries, such as tbw:NCTC13354_00453. These are probably homologs, not this organism's own genes.

reaction | equation | compartment | EC | gene rule | PMID
(R)-2,3-Dihydroxy-3-methylbutanoate:NADP+ oxidoreductase | NADP + 2,3-Dihydroxy-isovalerate ⇌ NADPH + H+ + 2-Oxo-3-hydroxyisovalerate | cytosol | 1.1.1.86 | tbw:NCTC13354_00453 | -
(S)-2-Acetolactate methylmutase | (2S)-2-hydroxy-2-methyl-3-oxobutanoate ⇌ 2-Oxo-3-hydroxyisovalerate | cytosol | 1.1.1.86, 5.4.99.3 | tbw:NCTC13354_00453 | -
(R)-2,3-Dihydroxy-3-methylpentanoate:NADP+ oxidoreductase | 2,3-Dihydroxy-3-methylvalerate + NADP ⇌ NADPH + H+ + (R)-3-Hydroxy-3-methyl-2-oxopentanoate | cytosol | 1.1.1.86 | tbw:NCTC13354_00453 | -
(S)-2-Aceto-2-hydroxybutanoate:NADP+ oxidoreductase (isomerizing) | 2-Aceto-2-hydroxybutanoate ⇌ (R)-3-Hydroxy-3-methyl-2-oxopentanoate | cytosol | 1.1.1.86, 5.4.99.3 | tbw:NCTC13354_00453 | -
(S)-2-acetolactate pyruvate-lyase (carboxylating) | 2 Pyruvate + H+ → CO2 + (2S)-2-hydroxy-2-methyl-3-oxobutanoate | cytosol | 2.2.1.6, 4.1.3.18 | bcv:Bcav_1408 or bcv:Bcav_1409 | -
(R)-2,3-Dihydroxy-3-methylbutanoate:NADP+ oxidoreductase (isomerizing) | (2S)-2-hydroxy-2-methyl-3-oxobutanoate + NADPH + H+ ⇌ (2R)-2,3-dihydroxy-3-methylbutanoate + NADP | cytosol | 1.1.1.86 | tbw:NCTC13354_00453 | -
(R)-2,3-Dihydroxy-3-methylbutanoate hydro-lyase | (2R)-2,3-dihydroxy-3-methylbutanoate → H2O + 3-Methyl-2-oxobutanoate | cytosol | 4.2.1.9 | cfl:Cfla_1130 | -
2-Isopropylmalate Synthase | H2O + Acetyl-CoA + 3-Methyl-2-oxobutanoate → 2-Isopropylmalate + CoA + H+ | cytosol | 2.3.3.13, 4.1.3.12 | gez:FE251_05670 | -
Isopropylmalate Isomerase | 2-Isopropylmalate ⇌ 2-Isopropylmaleate + H2O | cytosol | 4.2.1.33 | blut:EW640_00615 or fsl:EJO69_04175 | -
Isopropylmalate Isomerase | 3-Isopropylmalate ⇌ H2O + 2-Isopropylmaleate | cytosol | 4.2.1.33 | blut:EW640_00615 or fsl:EJO69_04175 | -
Dihydroxy-Acid Dehydratase | 2,3-Dihydroxy-3-methylvalerate → H2O + 3MOP | cytosol | 4.2.1.9 | cfl:Cfla_1130 | -
(R)-2-Methylmalate Hydro-Lyase | D-Citramalate ⇌ H2O + Citraconate | cytosol | 4.2.1.35 | blut:EW640_00615 or fsl:EJO69_04175 | -
2-methylmaleate hydratase | Citraconate + H2O ⇌ D-erythro-3-Methylmalate | cytosol | - | blut:EW640_00615 or fsl:EJO69_04175 | -
(2R,3S)-3-methylmalate:NAD+ oxidoreductase | NAD + D-erythro-3-Methylmalate → NADH + CO2 + 2-Oxobutyrate | cytosol | 1.1.1.85 | ahw:NCTC11636_02604 | -
Acetolactate Synthase | Pyruvate + H+ + 2-Oxobutyrate ⇌ CO2 + 2-Aceto-2-hydroxybutanoate | cytosol | 2.2.1.6 | bcv:Bcav_1408 or bcv:Bcav_1409 | -
(2R,3S)-3-isopropylmalate:NAD+ oxidoreductase | NAD + 3-Isopropylmalate ⇌ 2-isopropyl-3-oxosuccinate + NADH + H+ | cytosol | 1.1.1.85 | ahw:NCTC11636_02604 | -

Genes: tbw:NCTC13354_00453, bcv:Bcav_1408, bcv:Bcav_1409, cfl:Cfla_1130, gez:FE251_05670, blut:EW640_00615, fsl:EJO69_04175, ahw:NCTC11636_02604